Organism: Nocardioides aurantiacus. Proteins placed by automatic annotation (unreviewed entries).

Sub-pathway: L-alanine and anthranilate from L-kynurenine
Step 1 of 1: kynureninase (EC 3.7.1.3). Genes: EDD33_0999 (A0A3N2CSE8)
  3-hydroxy-L-kynurenine + H2O = 3-hydroxyanthranilate + L-alanine + H(+) [RHEA:25143]
  L-kynurenine + H2O = anthranilate + L-alanine + H(+) [RHEA:16813]

Pathway: L-kynurenine degradation (amino-acid degradation) in Nocardioides aurantiacus.
